MapMan bin: Protein homeostasis > ubiquitin-proteasome system > ubiquitin-fold protein conjugation > Cullin-based ubiquitylation complexes > SKP1-CUL1-FBX (SCF) E3 ubiquitin ligase complexes
Species: Schrenkiella parvula
Database: MapMan bin assignment (PLAZA 5.0)
Identifier: 19.2.2.8.1
Parent bin: Protein homeostasis > ubiquitin-proteasome system > ubiquitin-fold protein conjugation > Cullin-based ubiquitylation complexes
Child terms with annotated genes: Protein homeostasis > ubiquitin-proteasome system > ubiquitin-fold protein conjugation > Cullin-based ubiquitylation complexes > SKP1-CUL1-FBX (SCF) E3 ubiquitin ligase complexes > scaffold component CUL1/CUL2 (2); Protein homeostasis > ubiquitin-proteasome system > ubiquitin-fold protein conjugation > Cullin-based ubiquitylation complexes > SKP1-CUL1-FBX (SCF) E3 ubiquitin ligase complexes > target protein binding component SKP1/ASK1 (12); Protein homeostasis > ubiquitin-proteasome system > ubiquitin-fold protein conjugation > Cullin-based ubiquitylation complexes > SKP1-CUL1-FBX (SCF) E3 ubiquitin ligase complexes > UBQ-E2-recruiting component RBX1 (3); Protein homeostasis > ubiquitin-proteasome system > ubiquitin-fold protein conjugation > Cullin-based ubiquitylation complexes > SKP1-CUL1-FBX (SCF) E3 ubiquitin ligase complexes > F-BOX substrate adaptor activities (63); Protein homeostasis > ubiquitin-proteasome system > ubiquitin-fold protein conjugation > Cullin-based ubiquitylation complexes > SKP1-CUL1-FBX (SCF) E3 ubiquitin ligase complexes > adaptor protein exchange factor (CAND1) (1)

Protein homeostasis > ubiquitin-proteasome system > ubiquitin-fold protein conjugation > Cullin-based ubiquitylation complexes > SKP1-CUL1-FBX (SCF) E3 ubiquitin ligase complexes > scaffold component CUL1/CUL2 (2):
Sp6g02480, Sp1g01970

Protein homeostasis > ubiquitin-proteasome system > ubiquitin-fold protein conjugation > Cullin-based ubiquitylation complexes > SKP1-CUL1-FBX (SCF) E3 ubiquitin ligase complexes > target protein binding component SKP1/ASK1 (12):
Sp1g33740, Sp1g35760, Sp1g35770, Sp1g36050, Sp2g14110, Sp2g14120, Sp3g25200, Sp4g08260, Sp4g28020, Sp5g01980, Sp5g03170, Sp5g31070

Protein homeostasis > ubiquitin-proteasome system > ubiquitin-fold protein conjugation > Cullin-based ubiquitylation complexes > SKP1-CUL1-FBX (SCF) E3 ubiquitin ligase complexes > UBQ-E2-recruiting component RBX1 (3):
- SpUn0007_0070
- Sp6g23910
- SpUn0013_0100

Protein homeostasis > ubiquitin-proteasome system > ubiquitin-fold protein conjugation > Cullin-based ubiquitylation complexes > SKP1-CUL1-FBX (SCF) E3 ubiquitin ligase complexes > F-BOX substrate adaptor activities (63):
- Sp4g17560
- Sp1g10550
- Sp3g32580
- Sp5g07940
- Sp7g02610
- Sp6g15040
- Sp1g11955
- Sp2g19920
- Sp7g28550
- Sp2g29420
- Sp1g18960
- Sp3g21600
- Sp1g34260
- Sp1g04910
- Sp6g08650
- Sp3g32590
- Sp5g33240
- Sp6g04950
- Sp5g06085
- Sp6g05220
- Sp7g33710
- Sp6g05210
- Sp7g15660
- Sp1g19720
- Sp2g03160
- Sp4g23470
- Sp7g01980
- Sp6g28420
- Sp2g21020
- Sp7g03220
- Sp6g40980
- Sp7g28520
- Sp2g10310
- Sp2g26610
- Sp5g07800
- Sp5g02050
- Sp2g29550
- Sp6g19570
- Sp5g01820
- Sp5g32170
- Sp6g05700
- Sp1g26810
- Sp2g11030
- Sp5g12030
- Sp6g28660
- Sp1g19320
- Sp6g12720
- Sp3g30310
- Sp7g02740
- Sp1g21160
- Sp1g38200
- Sp3g05160
- Sp5g22120
- Sp1g41210
- Sp6g03930
- Sp1g09480
- Sp1g26020
- Sp4g03050
- SpUn0889_0010
- Sp6g05200
- Sp2g05780
- Sp7g28530
- Sp6g05180

Protein homeostasis > ubiquitin-proteasome system > ubiquitin-fold protein conjugation > Cullin-based ubiquitylation complexes > SKP1-CUL1-FBX (SCF) E3 ubiquitin ligase complexes > adaptor protein exchange factor (CAND1) (1):
Sp2g13790
